# Pentose and glucuronate interconversions - Empedobacter haloabium
KEGG pathway ehb00040
Organism: Empedobacter haloabium (Prokaryotes > Bacteria > Betaproteobacteria > unclassified Telluria group)
Derived from the reference map by orthology, which does not show that the pathway is active here.
Class: Metabolism > Carbohydrate metabolism

[Reactions]
* Pectin => Pectate. Pectin + n H2O <=> n Methanol + Pectate (R02362, EC 3.1.1.11). Catalysed by pectinesterase: E7V67_022910.
* D-Glucose 1-phosphate => UDP-glucose. UTP + D-Glucose 1-phosphate <=> Diphosphate + UDP-glucose (R00289, EC 2.7.7.9). Catalysed by UTP--glucose-1-phosphate uridylyltransferase: galU (E7V67_015520).
* L-Xylulose <=> L-Lyxose (R01906, EC 5.3.1.-). Catalysed by L-rhamnose isomerase / sugar isomerase: rhaI (E7V67_005325).
* D-Xylose => D-Xylonolactone. D-Xylose + NAD+ <=> D-Xylonolactone + NADH + H+ (R01429, EC 1.1.1.175). Catalysed by D-xylose 1-dehydrogenase: E7V67_006560, E7V67_016820.
* D-Xylonolactone <=> D-Xylonate. D-Xylonolactone + H2O <=> D-Xylonate (R02427, EC 3.1.1.110). Catalysed by xylono-1,5-lactonase: E7V67_006555, E7V67_007735.
* D-Xylonate <=> 2-Dehydro-3-deoxy-D-xylonate. D-Xylonate <=> 2-Dehydro-3-deoxy-D-xylonate + H2O (R02429, EC 4.2.1.82). Catalysed by xylonate dehydratase: E7V67_006550.
* 2,5-Dioxopentanoate => 2-Oxoglutarate. 2,5-Dioxopentanoate + NADP+ + H2O <=> 2-Oxoglutarate + NADPH + H+ (R00264, EC 1.2.1.26). Catalysed by 2,5-dioxopentanoate dehydrogenase: E7V67_001875, E7V67_016825, E7V67_017325.
* Pectate => 4-(4-Deoxy-alpha-D-gluc-4-enuronosyl)-D-galacturonate. Pectate <=> 4-(4-Deoxy-alpha-D-gluc-4-enuronosyl)-D-galacturonate + Pectate (R02361, EC 4.2.2.2). Catalysed by pectate lyase: E7V67_010995.
* D-Ribulose 5-phosphate <=> D-Xylulose 5-phosphate (R01529, EC 5.1.3.1). Catalysed by ribulose-phosphate 3-epimerase: rpe (E7V67_023105).
